# Calcium signaling pathway - Cyprinus carpio (common carp) (part 2 of 2)
KEGG pathway ccar04020
Organism: Cyprinus carpio (common carp) (Eukaryotes > Animals > Fishes > Cypriniformes)
Genes are placed on KEGG's reference pathway by orthology. The organism may not use every step.

Genes:
ntrk2b (109049076): neurotrophic tyrosine kinase, receptor, type 2b [K04360; EC 2.7.10.1]
109049386: BDNF/NT-3 growth factors receptor-like [K04360; EC 2.7.10.1]
109100514: BDNF/NT-3 growth factors receptor-like isoform X1 [K04360; EC 2.7.10.1]
109105133: BDNF/NT-3 growth factors receptor-like isoform X1 [K04360; EC 2.7.10.1]
109046603: epidermal growth factor receptor-like [K04361; EC 2.7.10.1]
109050338: LOW QUALITY PROTEIN: epidermal growth factor receptor-like [K04361; EC 2.7.10.1]
109079006: LOW QUALITY PROTEIN: epidermal growth factor receptor-like [K04361; EC 2.7.10.1]
109095046: LOW QUALITY PROTEIN: epidermal growth factor receptor-like [K04361; EC 2.7.10.1]
fgfr1b (109055353): fibroblast growth factor receptor 1b isoform X1 [K04362; EC 2.7.10.1]
109057908: fibroblast growth factor receptor 1-A-like [K04362; EC 2.7.10.1]
109060897: fibroblast growth factor receptor 1-A-like [K04362; EC 2.7.10.1]
fgfr1a (109097286): LOW QUALITY PROTEIN: fibroblast growth factor receptor 1-A-like [K04362; EC 2.7.10.1]
109108459: fibroblast growth factor receptor 1-A-like isoform X1 [K04362; EC 2.7.10.1]
109112741: LOW QUALITY PROTEIN: platelet-derived growth factor receptor alpha-like [K04363; EC 2.7.10.1]
pdgfra (109113014): platelet-derived growth factor receptor alpha [K04363; EC 2.7.10.1]
109112341: nuclear factor of activated T-cells, cytoplasmic 1 [K04446]
109053549: calcium/calmodulin-dependent protein kinase type II delta 1 chain-like isoform X1 [K04515; EC 2.7.11.17]
camk2g1 (109055875): calcium/calmodulin-dependent protein kinase (CaM kinase) II gamma 1 isoform X1 [K04515; EC 2.7.11.17]
camk2d1 (109058153): calcium/calmodulin-dependent protein kinase type II delta 1 chain isoform X1 [K04515; EC 2.7.11.17]
109058922: calcium/calmodulin-dependent protein kinase type II subunit beta-like [K04515; EC 2.7.11.17]
109061043: calcium/calmodulin-dependent protein kinase type II subunit alpha [K04515; EC 2.7.11.17]
109062978: calcium/calmodulin-dependent protein kinase type II subunit beta isoform X1 [K04515; EC 2.7.11.17]
109064328: calcium/calmodulin-dependent protein kinase type II subunit beta-like [K04515; EC 2.7.11.17]
109079777: calcium/calmodulin-dependent protein kinase type II subunit gamma-like [K04515; EC 2.7.11.17]
109080288: calcium/calmodulin-dependent protein kinase type II subunit alpha-like [K04515; EC 2.7.11.17]
camk2g2 (109094845): calcium/calmodulin-dependent protein kinase type II subunit gamma isoform X1 [K04515; EC 2.7.11.17]
camk2b1 (109098919): calcium/calmodulin-dependent protein kinase (CaM kinase) II beta 1 isoform X1 [K04515; EC 2.7.11.17]
109100282: calcium/calmodulin-dependent protein kinase type II subunit gamma-like [K04515; EC 2.7.11.17]
109100816: calcium/calmodulin-dependent protein kinase type II delta 2 chain-like [K04515; EC 2.7.11.17]
camk2d2 (109113792): calcium/calmodulin-dependent protein kinase type II delta 2 chain isoform X1 [K04515; EC 2.7.11.17]
109106776: metabotropic glutamate receptor 1-like isoform X1 [K04603]
109108722: metabotropic glutamate receptor 1-like isoform X1 [K04603]
grm1a (109113025): metabotropic glutamate receptor 1 isoform X1 [K04603]
109061114: metabotropic glutamate receptor 5-like [K04604]
109063968: metabotropic glutamate receptor 5-like [K04604]
grm5b (109077074): metabotropic glutamate receptor 5 [K04604]
109097667: metabotropic glutamate receptor 5-like isoform X1 [K04604]
gnas (109091580): guanine nucleotide-binding protein G(s) subunit alpha isoform X1 [K04632]
109049202: guanine nucleotide-binding protein G(olf) subunit alpha isoform X1 [K04633]
109079578: guanine nucleotide-binding protein G(olf) subunit alpha-like [K04633]
109079579: guanine nucleotide-binding protein G(olf) subunit alpha-like isoform X1 [K04633]
gnal (109108100): guanine nucleotide-binding protein G(olf) subunit alpha isoform X1 [K04633]
gnaq (109049081): guanine nucleotide-binding protein G(q) subunit alpha isoform X1 [K04634]
109105347: guanine nucleotide-binding protein subunit alpha-11 isoform X1 [K04635]
gna11b (109109034): guanine nucleotide-binding protein subunit alpha-11b [K04635]
109110238: guanine nucleotide-binding protein subunit alpha-11-like isoform X3 [K04635]
gna14a (109087814): guanine nucleotide-binding protein subunit alpha-14-like [K04636]
109106516: guanine nucleotide-binding protein subunit alpha-14-like [K04636]
109110242: guanine nucleotide-binding protein subunit alpha-11-like [K04637]
109110250: guanine nucleotide-binding protein G(q) subunit alpha-like [K04637]
109110252: guanine nucleotide-binding protein subunit alpha-11-like isoform X1 [K04637]
sphk1 (109068914): sphingosine kinase 1 [K04718; EC 2.7.1.91]
109080596: sphingosine kinase 2-like [K04718; EC 2.7.1.91]
109101408: LOW QUALITY PROTEIN: sphingosine kinase 1-like [K04718; EC 2.7.1.91]
109106082: sphingosine kinase 2-like isoform X1 [K04718; EC 2.7.1.91]
sphk2 (109106089): sphingosine kinase 2 isoform X1 [K04718; EC 2.7.1.91]
109066759: CHRNA7-FAM7A fusion protein-like [K04809]
109107928: neuronal acetylcholine receptor subunit alpha-7-like [K04809]
109109618: neuronal acetylcholine receptor subunit alpha-7-like [K04809]
109112400: neuronal acetylcholine receptor subunit alpha-7-like [K04809]
109062263: probable voltage-dependent N-type calcium channel subunit alpha-1B [K04849]
cacna1bb (109092640): voltage-dependent N-type calcium channel subunit alpha-1B isoform X1 [K04849]
cacna1ba (109108460): calcium channel, voltage-dependent, N type, alpha 1B subunit, a isoform X1 [K04849]
122144815: voltage-dependent calcium channel N type alpha-1B [K04849]
109067996: voltage-dependent calcium channel L type alpha-1C [K04850]
109104295: LOW QUALITY PROTEIN: voltage-dependent L-type calcium channel subunit alpha-1C-like [K04850]
109094680: voltage-dependent L-type calcium channel subunit alpha-1D-like [K04851]
cacna1da (109098788): LOW QUALITY PROTEIN: calcium channel, voltage-dependent, L type, alpha 1D subunit, a [K04851]
cacna1eb (109078681): voltage-dependent R-type calcium channel subunit alpha-1E isoform X1 [K04852]
109091950: voltage-dependent calcium channel R type alpha-1E [K04852]
109101305: voltage-dependent calcium channel R type alpha-1E [K04852]
109055931: voltage-dependent calcium channel L type alpha-1F [K04853]
cacna1fb (109065543): calcium channel, voltage-dependent, L type, alpha 1F subunit [K04853]
109087149: voltage-dependent L-type calcium channel subunit alpha-1F-like [K04853]
122138267: voltage-dependent calcium channel L type alpha-1F [K04853]
109045614: voltage-dependent calcium channel T type alpha-1G [K04854]
109086348: voltage-dependent calcium channel T type alpha-1G [K04854]
109092527: voltage-dependent T-type calcium channel subunit alpha-1G-like [K04854]
109099069: voltage-dependent T-type calcium channel subunit alpha-1G-like [K04854]
109108771: voltage-dependent calcium channel T type alpha-1H [K04855]
109108776: LOW QUALITY PROTEIN: voltage-dependent T-type calcium channel subunit alpha-1H-like [K04855]
109054490: LOW QUALITY PROTEIN: voltage-dependent T-type calcium channel subunit alpha-1I-like [K04856]
109074070: voltage-dependent calcium channel T type alpha-1I [K04856]
109087914: voltage-dependent calcium channel T type alpha-1I [K04856]
109068176: LOW QUALITY PROTEIN: dihydropyridine-sensitive L-type skeletal muscle calcium channel subunit alpha-1-like [K04857]
cacna1sb (109068276): voltage-dependent calcium channel L type alpha-1S [K04857]
cacna1sa (109103499): calcium channel, voltage-dependent, L type, alpha 1S subunit, a [K04857]
109067682: inositol 1,4,5-trisphosphate receptor type 1-like isoform X1 [K04958]
109091563: LOW QUALITY PROTEIN: inositol 1,4,5-trisphosphate receptor type 1-like [K04958]
109045995: LOW QUALITY PROTEIN: inositol 1,4,5-trisphosphate receptor type 2-like [K04959]
109051794: LOW QUALITY PROTEIN: inositol 1,4,5-trisphosphate receptor type 2-like [K04959]
itpr3 (109061957): LOW QUALITY PROTEIN: inositol 1,4,5-trisphosphate receptor type 3-like [K04960]
109088186: LOW QUALITY PROTEIN: ryanodine receptor 1-like [K04961]
109097608: LOW QUALITY PROTEIN: ryanodine receptor 1-like [K04961]
ryr2a (109099334): LOW QUALITY PROTEIN: ryanodine receptor 2-like [K04962]
ryr2b (109104316): LOW QUALITY PROTEIN: ryanodine receptor 2-like [K04962]
109113555: LOW QUALITY PROTEIN: ryanodine receptor 3-like [K04963]
ryr3 (109113571): LOW QUALITY PROTEIN: ryanodine receptor 3-like [K04963]
mcoln1a (109050735): mucolipin-1 [K04992]
109080136: mucolipin-1-like [K04992]
109071021: mucolipin-2-like isoform X1 [K04993]
109082981: LOW QUALITY PROTEIN: mucolipin-2-like [K04993]
mcoln3b (109048045): mucolipin-3 isoform X1 [K04994]
109066314: LOW QUALITY PROTEIN: receptor tyrosine-protein kinase erbB-2-like [K05083; EC 2.7.10.1]
109102100: receptor tyrosine-protein kinase erbB-2-like [K05083; EC 2.7.10.1]
109046348: receptor tyrosine-protein kinase erbB-3-like [K05084; EC 2.7.10.1]
109054396: receptor tyrosine-protein kinase erbB-3-like isoform X1 [K05084; EC 2.7.10.1]
109104287: LOW QUALITY PROTEIN: receptor tyrosine-protein kinase erbB-3-like [K05084; EC 2.7.10.1]
109104293: receptor tyrosine-protein kinase erbB-3-like [K05084; EC 2.7.10.1]
109052551: LOW QUALITY PROTEIN: receptor tyrosine-protein kinase erbB-4-like [K05085; EC 2.7.10.1]
109055822: receptor tyrosine-protein kinase erbB-4-like isoform X1 [K05085; EC 2.7.10.1]
109064184: receptor tyrosine-protein kinase erbB-4-like [K05085; EC 2.7.10.1]
109090263: receptor tyrosine-protein kinase erbB-4-like [K05085; EC 2.7.10.1]
109096391: receptor tyrosine-protein kinase erbB-4-like isoform X1 [K05085; EC 2.7.10.1]
109046273: platelet-derived growth factor receptor beta-like [K05089; EC 2.7.10.1]
109046274: LOW QUALITY PROTEIN: platelet-derived growth factor receptor beta-like [K05089; EC 2.7.10.1]
fgfr2 (109068396): fibroblast growth factor receptor 2-like [K05093; EC 2.7.10.1]
fgfr2 (109100701): fibroblast growth factor receptor 2 isoform X1 [K05093; EC 2.7.10.1]
fgfr3 (109098492): LOW QUALITY PROTEIN: fibroblast growth factor receptor 3-like [K05094; EC 2.7.10.1]
109098494: LOW QUALITY PROTEIN: fibroblast growth factor receptor 3-like [K05094; EC 2.7.10.1]
109086707: fibroblast growth factor receptor 4 [K05095; EC 2.7.10.1]
109099356: fibroblast growth factor receptor 4-like isoform X1 [K05095; EC 2.7.10.1]
flt1 (109069463): vascular endothelial growth factor receptor 1 [K05096; EC 2.7.10.1]
109099628: vascular endothelial growth factor receptor 1-like isoform X1 [K05096; EC 2.7.10.1]
109110929: LOW QUALITY PROTEIN: vascular endothelial growth factor receptor kdr-like [K05096; EC 2.7.10.1]
109113326: LOW QUALITY PROTEIN: vascular endothelial growth factor receptor kdr-like [K05096; EC 2.7.10.1]
109113834: vascular endothelial growth factor receptor kdr-like [K05096; EC 2.7.10.1]
flt4 (109063756): LOW QUALITY PROTEIN: vascular endothelial growth factor receptor 3-like [K05097; EC 2.7.10.1]
109102888: LOW QUALITY PROTEIN: vascular endothelial growth factor receptor 3-like [K05097; EC 2.7.10.1]
109058092: LOW QUALITY PROTEIN: vascular endothelial growth factor receptor 2-like [K05098; EC 2.7.10.1]
kdr (109066966): vascular endothelial growth factor receptor 2-like [K05098; EC 2.7.10.1]
109065121: LOW QUALITY PROTEIN: hepatocyte growth factor receptor-like [K05099; EC 2.7.10.1]
109065147: hepatocyte growth factor receptor-like isoform X1 [K05099; EC 2.7.10.1]
109063626: macrophage-stimulating protein receptor-like [K05100; EC 2.7.10.1]
mst1rb (109070998): LOW QUALITY PROTEIN: macrophage-stimulating protein receptor-like [K05100; EC 2.7.10.1]
109091078: macrophage-stimulating protein receptor-like isoform X1 [K05100; EC 2.7.10.1]
109097004: macrophage-stimulating protein receptor-like isoform X1 [K05100; EC 2.7.10.1]
109070444: NT-3 growth factor receptor-like [K05101; EC 2.7.10.1]
109078561: NT-3 growth factor receptor-like [K05101; EC 2.7.10.1]
109079954: NT-3 growth factor receptor-like isoform X1 [K05101; EC 2.7.10.1]
109110590: NT-3 growth factor receptor-like [K05101; EC 2.7.10.1]
109078964: proto-oncogene tyrosine-protein kinase receptor Ret-like [K05126; EC 2.7.10.1]
109091940: proto-oncogene tyrosine-protein kinase receptor Ret-like [K05126; EC 2.7.10.1]
grin1a (109045155): glutamate receptor ionotropic, NMDA 1 isoform X1 [K05208]
109054676: glutamate receptor ionotropic, NMDA 1-like isoform X1 [K05208]
109081426: glutamate receptor ionotropic, NMDA 1-like [K05208]
109089958: glutamate receptor ionotropic, NMDA 1-like [K05208]
109052115: glutamate receptor ionotropic, NMDA 2A-like [K05209]
109052116: uncharacterized protein LOC109052116 [K05209]
109055817: glutamate receptor ionotropic, NMDA 2A-like [K05209]
109062622: glutamate receptor ionotropic, NMDA 2B-like [K05210]
109093053: glutamate receptor ionotropic, NMDA 2B-like [K05210]
grin2ba (109102792): glutamate receptor ionotropic, NMDA 2B-like [K05210]
109060863: uncharacterized protein LOC109060863 [K05211]
109100006: LOW QUALITY PROTEIN: glutamate receptor ionotropic, NMDA 2C-like [K05211]
grin2da (109099786): glutamate receptor ionotropic, NMDA 2D [K05212]
109105305: glutamate receptor ionotropic, NMDA 2D-like [K05212]
grin3a (109052276): LOW QUALITY PROTEIN: glutamate receptor ionotropic, NMDA 3A-like [K05213]
109074899: LOW QUALITY PROTEIN: glutamate receptor ionotropic, NMDA 3A-like [K05213]
109049128: glutamate receptor ionotropic, NMDA 3A-like [K05214]
grin3bb (109061747): glutamate receptor ionotropic, NMDA 3A-like [K05214]
109062124: glutamate receptor ionotropic, NMDA 3A-like [K05214]
109069826: LOW QUALITY PROTEIN: glutamate receptor ionotropic, NMDA 3A-like [K05214]
109081712: P2X purinoceptor 1-like [K05215]
109084321: LOW QUALITY PROTEIN: P2X purinoceptor 1-like [K05215]
109079174: P2X purinoceptor 2-like [K05216]
109079205: P2X purinoceptor 2-like [K05216]
109052665: P2X purinoceptor 3-like [K05217]
p2rx3a (109052846): P2X purinoceptor 3-like [K05217]
109065472: P2X purinoceptor 3-like [K05217]
109094967: P2X purinoceptor 3-like [K05217]
p2rx4a (109081446): P2X purinoceptor 4 [K05218]
p2rx4b (109108747): P2X purinoceptor 4 [K05218]
109090019: P2X purinoceptor 5-like [K05219]
109090762: P2X purinoceptor 5-like [K05219]
109105006: P2X purinoceptor 4-like [K05220]
p2rx7 (109108746): P2X purinoceptor 7 [K05220]
vegfab (109065938): vascular endothelial growth factor Ab isoform X1 [K05448]
109079204: vascular endothelial growth factor A [K05448]
vegfaa (109082808): vascular endothelial growth factor A-A isoform X1 [K05448]
109105815: vascular endothelial growth factor A [K05448]
122134682: vascular endothelial growth factor A [K05448]
109056593: vascular endothelial growth factor C/D [K05449]
109061547: vascular endothelial growth factor C/D [K05449]
109090031: vascular endothelial growth factor C/D [K05449]
109087122: platelet derived growth factor C/D [K05450]
pdgfc (109102734): platelet-derived growth factor C isoform X1 [K05450]
122139891: platelet derived growth factor C/D [K05450]
122147526: platelet derived growth factor C/D [K05450]
gdnfb (109086865): glial cell derived neurotrophic factor [K05452]
109091880: glial cell derived neurotrophic factor [K05452]
109097519: glial cell derived neurotrophic factor [K05452]
gdnfa (109103722): glial cell line-derived neurotrophic factor [K05452]
109071169: hepatocyte growth factor [K05460]
109081813: hepatocyte growth factor [K05460]
109108309: hepatocyte growth factor [K05460]
hgfb (109108837): hepatocyte growth factor [K05460]
drd5a (109054799): D(1B) dopamine receptor [K05840]
drd7 (109069853): dopamine receptor D7 [K05840]
109084004: D(5)-like dopamine receptor [K05840]
109084847: D(1B) dopamine receptor [K05840]
109087708: D(1C) dopamine receptor-like [K05840]
109091854: D(1B) dopamine receptor-like [K05840]
109103360: D(1B) dopamine receptor [K05840]
109109038: D(1C) dopamine receptor [K05840]
109054070: sodium/calcium exchanger 1-like [K05849]
109056387: LOW QUALITY PROTEIN: sodium/calcium exchanger 3-like [K05849]
109058604: sodium/calcium exchanger 2-like [K05849]
109058623: sodium/calcium exchanger 2-like [K05849]
slc8a4b (109070085): sodium/calcium exchanger 1-like [K05849]
109070483: LOW QUALITY PROTEIN: sodium/calcium exchanger 1-like [K05849]
109081696: sodium/calcium exchanger 1-like [K05849]
slc8a3 (109100415): sodium/calcium exchanger 3 isoform X1 [K05849]
109103415: sodium/calcium exchanger 2-like [K05849]
109106914: sodium/calcium exchanger 1-like isoform X1 [K05849]
109111151: sodium/calcium exchanger 3-like [K05849]
109112307: sodium/calcium exchanger 1-like [K05849]
109048868: plasma membrane calcium-transporting ATPase 3-like [K05850; EC 7.2.2.10]
109050208: LOW QUALITY PROTEIN: plasma membrane calcium-transporting ATPase 2-like [K05850; EC 7.2.2.10]
109060853: LOW QUALITY PROTEIN: plasma membrane calcium-transporting ATPase 1-like [K05850; EC 7.2.2.10]
109093748: LOW QUALITY PROTEIN: plasma membrane calcium-transporting ATPase 1-like [K05850; EC 7.2.2.10]
atp2b1a (109093751): plasma membrane calcium-transporting ATPase 1a isoform X1 [K05850; EC 7.2.2.10]
109104447: LOW QUALITY PROTEIN: plasma membrane calcium-transporting ATPase 1-like [K05850; EC 7.2.2.10]
109049730: cardiac phospholamban-like [K05852]
109078912: cardiac phospholamban-like [K05852]
109104747: cardiac phospholamban-like [K05852]
pln (109113621): cardiac phospholamban [K05852]
109045506: sarcoplasmic/endoplasmic reticulum calcium ATPase 2-like [K05853; EC 7.2.2.10]
109045508: sarcoplasmic/endoplasmic reticulum calcium ATPase 2-like [K05853; EC 7.2.2.10]
109054187: sarcoplasmic/endoplasmic reticulum calcium ATPase 1-like [K05853; EC 7.2.2.10]
109062062: sarcoplasmic/endoplasmic reticulum calcium ATPase 2-like [K05853; EC 7.2.2.10]
109084485: LOW QUALITY PROTEIN: sarcoplasmic/endoplasmic reticulum calcium ATPase 1-like [K05853; EC 7.2.2.10]
109084488: sarcoplasmic/endoplasmic reticulum calcium ATPase 1-like [K05853; EC 7.2.2.10]
109089000: LOW QUALITY PROTEIN: sarcoplasmic/endoplasmic reticulum calcium ATPase 2-like [K05853; EC 7.2.2.10]
109094837: sarcoplasmic/endoplasmic reticulum calcium ATPase 2-like [K05853; EC 7.2.2.10]
109045960: 1-phosphatidylinositol 4,5-bisphosphate phosphodiesterase delta-3-A isoform X1 [K05857; EC 3.1.4.11]
plcd4a (109046560): 1-phosphatidylinositol 4,5-bisphosphate phosphodiesterase delta-4-like [K05857; EC 3.1.4.11]
109051256: LOW QUALITY PROTEIN: 1-phosphatidylinositol 4,5-bisphosphate phosphodiesterase delta-3-A-like [K05857; EC 3.1.4.11]
109062961: 1-phosphatidylinositol 4,5-bisphosphate phosphodiesterase delta-3-A-like [K05857; EC 3.1.4.11]
109063676: 1-phosphatidylinositol 4,5-bisphosphate phosphodiesterase delta-1-like isoform X1 [K05857; EC 3.1.4.11]
109064885: LOW QUALITY PROTEIN: 1-phosphatidylinositol 4,5-bisphosphate phosphodiesterase delta-4-like [K05857; EC 3.1.4.11]
plcd3b (109068027): 1-phosphatidylinositol 4,5-bisphosphate phosphodiesterase delta-3-A-like [K05857; EC 3.1.4.11]
109079265: 1-phosphatidylinositol 4,5-bisphosphate phosphodiesterase delta-1-like isoform X1 [K05857; EC 3.1.4.11]
109084949: 1-phosphatidylinositol 4,5-bisphosphate phosphodiesterase beta-1-like [K05857; EC 3.1.4.11]
plcd4b (109088725): 1-phosphatidylinositol 4,5-bisphosphate phosphodiesterase delta-4-like [K05857; EC 3.1.4.11]
109103066: LOW QUALITY PROTEIN: 1-phosphatidylinositol 4,5-bisphosphate phosphodiesterase delta-1-like [K05857; EC 3.1.4.11]
plcd1b (109103071): 1-phosphatidylinositol 4,5-bisphosphate phosphodiesterase delta-1b isoform X1 [K05857; EC 3.1.4.11]
109053272: 1-phosphatidylinositol 4,5-bisphosphate phosphodiesterase beta-3-like isoform X1 [K05858; EC 3.1.4.11]
109055844: LOW QUALITY PROTEIN: 1-phosphatidylinositol 4,5-bisphosphate phosphodiesterase beta-1 [K05858; EC 3.1.4.11]
plcb2 (109071174): 1-phosphatidylinositol 4,5-bisphosphate phosphodiesterase beta-2 [K05858; EC 3.1.4.11]
109084103: 1-phosphatidylinositol 4,5-bisphosphate phosphodiesterase beta-1-like [K05858; EC 3.1.4.11]
109084104: LOW QUALITY PROTEIN: 1-phosphatidylinositol 4,5-bisphosphate phosphodiesterase beta-4-like [K05858; EC 3.1.4.11]
109084125: 1-phosphatidylinositol 4,5-bisphosphate phosphodiesterase beta-1-like [K05858; EC 3.1.4.11]
109084950: LOW QUALITY PROTEIN: 1-phosphatidylinositol 4,5-bisphosphate phosphodiesterase beta-4-like [K05858; EC 3.1.4.11]
109088198: 1-phosphatidylinositol 4,5-bisphosphate phosphodiesterase beta-3-like isoform X1 [K05858; EC 3.1.4.11]
109113120: 1-phosphatidylinositol 4,5-bisphosphate phosphodiesterase beta-2-like [K05858; EC 3.1.4.11]
122144758: LOW QUALITY PROTEIN: 1-phosphatidylinositol 4,5-bisphosphate phosphodiesterase beta-4-like [K05858; EC 3.1.4.11]
plcg2 (109047939): 1-phosphatidylinositol 4,5-bisphosphate phosphodiesterase gamma-2-like [K05859; EC 3.1.4.11]
109057498: LOW QUALITY PROTEIN: 1-phosphatidylinositol 4,5-bisphosphate phosphodiesterase gamma-2-like [K05859; EC 3.1.4.11]
109065351: 1-phosphatidylinositol 4,5-bisphosphate phosphodiesterase epsilon-1-like isoform X1 [K05860; EC 3.1.4.11]
109065353: 1-phosphatidylinositol 4,5-bisphosphate phosphodiesterase epsilon-1-like [K05860; EC 3.1.4.11]
109045441: voltage-dependent anion-selective channel protein 1-like [K05862]
vdac1 (109046102): voltage-dependent anion-selective channel protein 1 [K05862]
109077417: ADP/ATP translocase 2-like [K05863]
109078677: ADP/ATP translocase 2-like [K05863]
109090756: ADP/ATP translocase 2-like [K05863]
slc25a4 (109096573): ADP/ATP translocase 1 isoform X1 [K05863]
109102110: ADP/ATP translocase 3 [K05863]
109102111: ADP/ATP translocase 3 [K05863]
109106241: ADP/ATP translocase 1-like [K05863]
122133943: ADP/ATP translocase 3 [K05863]
109053483: calcium/calmodulin-dependent protein kinase type IV-like [K05869; EC 2.7.11.17]
109080154: calcium/calmodulin-dependent protein kinase type IV-like [K05869; EC 2.7.11.17]
109098461: calcium/calmodulin-dependent protein kinase type IV-like isoform X1 [K05869; EC 2.7.11.17]
camk4 (109108254): calcium/calmodulin-dependent protein kinase type IV [K05869; EC 2.7.11.17]
109069051: protein-tyrosine kinase 2-beta-like [K05871; EC 2.7.10.2]
109103027: protein-tyrosine kinase 2-beta-like [K05871; EC 2.7.10.2]
ptk2ba (109106793): protein-tyrosine kinase 2-beta [K05871; EC 2.7.10.2]
ptk2bb (109113399): protein-tyrosine kinase 2-beta-like [K05871; EC 2.7.10.2]
109073386: serine/threonine-protein phosphatase 2B regulatory subunit [K06268]
109100522: calcineurin subunit B type 1-like [K06268]
ppp3r1b (109106453): calcineurin subunit B type 1b [K06268]
109113479: Ig heavy chain Mem5-like [K06856]
109113498: uncharacterized protein LOC109113498 [K06856]
109062843: adenylate cyclase type 1-like [K08041; EC 4.6.1.1]
adcy1b (109064752): adenylate cyclase type 1b [K08041; EC 4.6.1.1]
109094490: adenylate cyclase 1 [K08041; EC 4.6.1.1]
109104203: adenylate cyclase type 1-like [K08041; EC 4.6.1.1]
109066542: adenylate cyclase type 2-like [K08042; EC 4.6.1.1]
adcy2a (109068199): adenylate cyclase type 2 [K08042; EC 4.6.1.1]
adcy2b (109086675): LOW QUALITY PROTEIN: adenylate cyclase type 2b [K08042; EC 4.6.1.1]
109092483: adenylate cyclase 2 [K08042; EC 4.6.1.1]
109112384: adenylate cyclase 2 [K08042; EC 4.6.1.1]
adcy3a (109061725): adenylate cyclase type 3 [K08043; EC 4.6.1.1]
109080930: adenylate cyclase 3 [K08043; EC 4.6.1.1]
109090165: adenylate cyclase type 3-like [K08043; EC 4.6.1.1]
109113124: adenylate cyclase 3 [K08043; EC 4.6.1.1]
109102764: adenylate cyclase type 4-like [K08044; EC 4.6.1.1]
109080760: adenylate cyclase type 2-like [K08047; EC 4.6.1.1]
109091999: adenylate cyclase type 2-like [K08047; EC 4.6.1.1]
109049343: adenylate cyclase type 8-like [K08048; EC 4.6.1.1]
109053960: adenylate cyclase type 8-like [K08048; EC 4.6.1.1]
109058863: adenylate cyclase 8 [K08048; EC 4.6.1.1]
109078891: adenylate cyclase type 8-like [K08048; EC 4.6.1.1]
109107554: adenylate cyclase 8 [K08048; EC 4.6.1.1]
adcy8 (109108520): adenylate cyclase type 8 [K08048; EC 4.6.1.1]
109113019: adenylate cyclase 8 [K08048; EC 4.6.1.1]
109046870: LOW QUALITY PROTEIN: adenylate cyclase type 9-like [K08049; EC 4.6.1.1]
adcy9 (109046899): adenylate cyclase type 9 [K08049; EC 4.6.1.1]
109056249: adenylate cyclase 9 [K08049; EC 4.6.1.1]
109100489: adenylate cyclase 9 [K08049; EC 4.6.1.1]
tgfa (109076240): protransforming growth factor alpha isoform X1 [K08774]
109091017: transforming growth factor, alpha [K08774]
109046478: calcium/calmodulin-dependent protein kinase type 1D-like [K08794; EC 2.7.11.17]
109050899: calcium/calmodulin-dependent protein kinase type 1D-like [K08794; EC 2.7.11.17]
109054390: calcium/calmodulin-dependent protein kinase type 1D-like isoform X1 [K08794; EC 2.7.11.17]
109056464: calcium/calmodulin-dependent protein kinase type 1-like [K08794; EC 2.7.11.17]
camk1b (109056970): calcium/calmodulin-dependent protein kinase type 1-like [K08794; EC 2.7.11.17]
109057796: calcium/calmodulin-dependent protein kinase type 1D-like [K08794; EC 2.7.11.17]
109059738: calcium/calmodulin-dependent protein kinase type 1D-like [K08794; EC 2.7.11.17]
109061267: calcium/calmodulin-dependent protein kinase type 1D [K08794; EC 2.7.11.17]
109061489: calcium/calmodulin-dependent protein kinase type 1-like [K08794; EC 2.7.11.17]
109062649: calcium/calmodulin-dependent protein kinase type 1-like isoform X1 [K08794; EC 2.7.11.17]
109074574: calcium/calmodulin-dependent protein kinase type 1D-like [K08794; EC 2.7.11.17]
109077323: calcium/calmodulin-dependent protein kinase type 1D-like [K08794; EC 2.7.11.17]
109086775: calcium/calmodulin-dependent protein kinase type 1D-like isoform X1 [K08794; EC 2.7.11.17]
camk1ga (109096855): calcium/calmodulin-dependent protein kinase type 1D-like [K08794; EC 2.7.11.17]
109054231: peptidyl-prolyl cis-trans isomerase-like [K09565; EC 5.2.1.8]
ppifa (109100727): peptidyl-prolyl cis-trans isomerase-like [K09565; EC 5.2.1.8]
109100729: peptidyl-prolyl cis-trans isomerase-like [K09565; EC 5.2.1.8]
ppifb (109101996): peptidyl-prolyl cis-trans isomerase-like [K09565; EC 5.2.1.8]
109081555: uncharacterized protein LOC109081555 [K10785]
122140204: T-cell receptor beta chain V region [K10785]
tnnc2.2 (109060807): troponin C, skeletal muscle [K12042]
tnnc2.1 (109060826): troponin C, skeletal muscle [K12042]
109104752: troponin C, skeletal muscle [K12042]
109079125: LOW QUALITY PROTEIN: nitric oxide synthase, brain-like [K13240; EC 1.14.13.39]
109079156: LOW QUALITY PROTEIN: nitric oxide synthase, brain-like [K13240; EC 1.14.13.39]
nos2a (109080897): LOW QUALITY PROTEIN: nitric oxide synthase, inducible-like [K13241; EC 1.14.13.39]
109103595: LOW QUALITY PROTEIN: nitric oxide synthase, inducible-like [K13241; EC 1.14.13.39]
nos2b (109103596): nitric oxide synthase, inducible-like [K13241; EC 1.14.13.39]
109049145: LOW QUALITY PROTEIN: calcium/calmodulin-dependent 3',5'-cyclic nucleotide phosphodiesterase 1C-like [K13755; EC 3.1.4.17]
109049947: calcium/calmodulin-dependent 3',5'-cyclic nucleotide phosphodiesterase 1C-like [K13755; EC 3.1.4.17]
pde1cb (109072797): LOW QUALITY PROTEIN: calcium/calmodulin-dependent 3',5'-cyclic nucleotide phosphodiesterase 1C-like [K13755; EC 3.1.4.17]
109088440: calcium/calmodulin-dependent 3',5'-cyclic nucleotide phosphodiesterase 1A-like [K13755; EC 3.1.4.17]
109095641: calcium/calmodulin-dependent 3',5'-cyclic nucleotide phosphodiesterase 1A-like [K13755; EC 3.1.4.17]
109100627: calcium/calmodulin-dependent 3',5'-cyclic nucleotide phosphodiesterase 1C-like [K13755; EC 3.1.4.17]
109069066: LOW QUALITY PROTEIN: two pore calcium channel protein 2-like [K14077]
109106313: two pore calcium channel protein 2-like [K14077]
109100970: voltage-dependent anion-selective channel protein 2-like [K15040]
109100973: voltage-dependent anion-selective channel protein 2 [K15040]
109110078: voltage-dependent anion-selective channel protein 2-like [K15040]
109048786: voltage-dependent anion-selective channel protein 2-like [K15041]
109091469: voltage-dependent anion-selective channel protein 2-like isoform X1 [K15041]
109095152: voltage-dependent anion-selective channel protein 2-like isoform X1 [K15041]
122138206: voltage-dependent anion channel protein 3 [K15041]
tfeb (109068267): transcription factor EB [K15590]
109082687: transcription factor EB [K15590]
109052897: LOW QUALITY PROTEIN: calcium release-activated calcium channel protein 1-like [K16056]
orai1b (109057573): calcium release-activated calcium channel protein 1 [K16056]
109065590: calcium release-activated calcium channel protein 1 [K16056]
orai1a (109095318): calcium release-activated calcium channel protein 1-like [K16056]
109045312: protein orai-2-like [K16057]
109060234: protein orai-2-like isoform X1 [K16057]
109055798: stromal interaction molecule 1-like [K16059]
stim1b (109073273): stromal interaction molecule 1b [K16059]
109088758: LOW QUALITY PROTEIN: stromal interaction molecule 1-like [K16059]
109104084: stromal interaction molecule 1-like [K16059]
109104422: stromal interaction molecule 1-like [K16059]
109090313: two pore calcium channel protein 1-like isoform X1 [K16896]
109090437: two pore calcium channel protein 1-like isoform X1 [K16896]
nfatc2a (109048292): LOW QUALITY PROTEIN: nuclear factor of activated T-cells, cytoplasmic 2 [K17332]
109052142: nuclear factor of activated T-cells, cytoplasmic 2 [K17332]
109052159: nuclear factor of activated T-cells, cytoplasmic 2 [K17332]
109055644: nuclear factor of activated T-cells, cytoplasmic 2 [K17332]
nfatc3b (109053323): nuclear factor of activated T-cells, cytoplasmic 3 isoform X1 [K17333]
109055244: nuclear factor of activated T-cells, cytoplasmic 3 [K17333]
nfatc3a (109093419): nuclear factor of activated T-cells, cytoplasmic 3 [K17333]
109102658: nuclear factor of activated T-cells, cytoplasmic 3 [K17333]
109063520: nuclear factor of activated T-cells, cytoplasmic 4 [K17334]
109063549: nuclear factor of activated T-cells, cytoplasmic 4 [K17334]
109067892: platelet-derived growth factor subunit B [K17386]
109100549: platelet-derived growth factor subunit B [K17386]
109067229: stromal interaction molecule 2-like [K18196]
109079371: uncharacterized protein LOC109079371 [K18196]
109091133: uncharacterized protein LOC109091133 [K18196]
stim2b (109093848): stromal interaction molecule 2 [K18196]
stim2a (109095443): stromal interaction molecule 2 [K18196]
109110414: stromal interaction molecule 2 [K18196]
fgf1a (109109517): putative fibroblast growth factor 1 [K18496]
fgf1b (109111438): fibroblast growth factor 1b [K18496]
109065695: fibroblast growth factor 2 [K18497]
fgf2 (122147495): fibroblast growth factor 2 isoform X1 [K18497]
109052512: protein kinase C beta type [K19662; EC 2.7.11.13]
prkcbb (109055395): protein kinase C beta type isoform X1 [K19662; EC 2.7.11.13]
109074589: protein kinase C beta type-like isoform X1 [K19662; EC 2.7.11.13]
109093640: protein kinase C beta type-like [K19662; EC 2.7.11.13]
109063617: protein kinase C gamma type-like [K19663; EC 2.7.11.13]
109081065: protein kinase C alpha type-like [K19663; EC 2.7.11.13]
mcu (109100376): calcium uniporter protein, mitochondrial [K20858]
109101111: calcium uniporter protein, mitochondrial-like [K20858]
109059470: fibroblast growth factor 23 [K22428]
109092014: fibroblast growth factor 23 [K22428]
fgf21 (109049683): fibroblast growth factor 21 [K22429]
109053049: fibroblast growth factor 21 [K22429]
122137615: fibroblast growth factor 21 [K22429]
109049194: fibroblast growth factor 19 [K22603]
109079029: fibroblast growth factor 19 [K22603]
109085920: sarcolipin-like [K22642]
109087205: sarcolipin-like [K22642]
109091195: hepatocyte growth factor-like protein [K23441]
109092336: LOW QUALITY PROTEIN: hepatocyte growth factor-like protein [K23441]
109044941: triadin-like [K23449]
109078585: triadin [K23449]
122148926: calsequestrin-1-like [K23468]
